A KEGG organism pathway
Organism: Sphingopyxis fribergensis (Prokaryotes > Bacteria > Alphaproteobacteria > Sphingopyxis)
Projected from a reference pathway through KEGG orthologs, so not all of it need apply to this organism.

[Reactions]
* 1D-myo-Inositol 3-phosphate => myo-Inositol. 1D-myo-Inositol 3-phosphate + H2O <=> myo-Inositol + Orthophosphate (R01187, EC 3.1.3.25). Catalysed by myo-inositol-1(or 4)-monophosphatase: SKP52_17120, suhB (SKP52_08460).
* 1-Phosphatidyl-D-myo-inositol => Inositol 1-phosphate. 1-Phosphatidyl-D-myo-inositol + H2O <=> Inositol 1-phosphate + 1,2-Diacyl-sn-glycerol (R03332, EC 3.1.4.3). Catalysed by phospholipase C: plcN (SKP52_18755).
* Inositol 1-phosphate => myo-Inositol. Inositol 1-phosphate + H2O <=> myo-Inositol + Orthophosphate (R01185, EC 3.1.3.25). Catalysed by myo-inositol-1(or 4)-monophosphatase: SKP52_17120, suhB.
* 3-Oxopropanoate => Acetyl-CoA. 3-Oxopropanoate + CoA + NAD+ <=> Acetyl-CoA + CO2 + NADH + H+ (R00705, EC 1.2.1.18, 1.2.1.27). Catalysed by malonate-semialdehyde dehydrogenase (acetylating) / methylmalonate-semialdehyde dehydrogenase: mmsA (SKP52_19475).
* 3-Oxopropanoate => Acetyl-CoA. 3-Oxopropanoate + CoA + NADP+ <=> Acetyl-CoA + CO2 + NADPH + H+ (R00706, EC 1.2.1.18). Catalysed by malonate-semialdehyde dehydrogenase (acetylating) / methylmalonate-semialdehyde dehydrogenase: mmsA.
* Glycerone phosphate => D-Glyceraldehyde 3-phosphate. D-Glyceraldehyde 3-phosphate <=> Glycerone phosphate (R01015, EC 5.3.1.1). Catalysed by triosephosphate isomerase (TIM): tpiA (SKP52_09220).
* myo-Inositol 4-phosphate => myo-Inositol. myo-Inositol 4-phosphate + H2O <=> myo-Inositol + Orthophosphate (R01186, EC 3.1.3.25). Catalysed by myo-inositol-1(or 4)-monophosphatase: SKP52_17120, suhB.
* Phytic acid => D-myo-Inositol 1,2,4,5,6-pentakisphosphate. Phytic acid + H2O <=> D-myo-Inositol 1,2,4,5,6-pentakisphosphate + Orthophosphate (R03371, EC 3.1.3.8). Catalysed by 3-phytase: SKP52_02060.

The pathway described above: Inositol phosphate metabolism - Sphingopyxis fribergensis
KEGG pathway sphk00562
Class: Metabolism > Carbohydrate metabolism
